GMP biosynthesis in Bodo saltans

Class: Purine metabolism. Proteins placed by automatic annotation (unreviewed entries).

Other members. Genes: BSAL_26600 (A0A0S4JFT1)
